Organism: Gossypium hirsutum
Source: MapMan bin assignment (PLAZA 5.0)

Genes assigned to this bin (4):
Gohir.A11G173500, Gohir.A12G058900, Gohir.D11G180500, Gohir.D12G058900

MapMan bin: Amino acid metabolism > biosynthesis > shikimate family > shikimate pathway > 3-dehydroquinate synthase
Identifier: 4.1.5.1.2
Parent bin: Amino acid metabolism > biosynthesis > shikimate family > shikimate pathway
